Organism: Brassica napus
Source: MapMan bin assignment (PLAZA 5.0)

Genes assigned to this bin (2):
- BNapus_Darmor_BZH_scaffold_253p00390
- C06p21370

MapMan bin: Protein biosynthesis > organelle machinery > plastidial ribosome > large ribosomal subunit proteome > component psRPL2
Identifier: 17.7.2.1.2
Parent bin: Protein biosynthesis > organelle machinery > plastidial ribosome > large ribosomal subunit proteome
